2529382.3 (emmamglass/ProbioticsAndWomensHealth): Ethylbenzene degradation
Organism: Enterobacter quasihormaechei
5 reactions and 3 genes.
The model file names no subsystems; reactions are grouped by the subsystem or pathway that their identifiers have in BiGG, VMH, KEGG or MetaCyc, so a group may be only a fragment of its pathway.
Identifiers like eclz:LI64_15045 are KEGG genes, often of other species, which seem to stand in for this genome's matching genes.

1. R05506 (rxn33363_c), EC 2.3.1.-, 2.3.1.16
   Benzoyl acetyl-CoA + CoA ⇌ Benzoyl-CoA + Acetyl-CoA  (cytosol)
   Genes: eclz:LI64_15045 or ecle:ECNIH2_22515

2. rxn03724 (rxn03724_c), EC 1.14.12.12
   Ethylenzene → Styrene + 2 H+  (cytosol)
   Genes: oan:Oant_4051

3. rxn11656 (rxn11656_c), EC 1.14.12.12
   NADH + O2 + H+ + Ethylenzene → (S)-1-Phenylethanol + H2O + NAD  (cytosol)
   Genes: oan:Oant_4051

4. rxn11657 (rxn11657_c), EC 1.14.12.12
   NADH + O2 + H+ + (S)-1-Phenylethanol → Acetophenone + 2 H2O + NAD  (cytosol)
   Genes: oan:Oant_4051

5. rxn03727 (rxn03727_c), EC 1.14.12.12
   O2 + 2 Acetophenone → 2 2-Hydroxyacetophenone  (cytosol)
   Genes: oan:Oant_4051